One subsystem of AGORA2 Schaalia hyovaginalis BSM 389 WT 23D, a genome-scale metabolic model of Schaalia hyovaginalis BSM 389 WT 23D, version 2.01: 128 reactions and 18 genes (part 1 of 2).

1. myristoyl-1-acylglycerol-3-phosphate O-acyltransferase, EC 2.3.1.51
   1-tetradecanoyl-sn-glycerol 3-phosphate + Tetradecanoyl-CoA (n-C14:0CoA) → CoA + 1,2-ditetradecanoyl-sn-glycerol 3-phosphate  (cytosol)
   Genes: Schaalia_hyovaginalis_BSM_389_WT_23D.RAST.CDS.1165 or Schaalia_hyovaginalis_BSM_389_WT_23D.RAST.CDS.1326

2. CDP-diacylglycerol synthetase (n-C14:0), EC 2.7.7.41
   CTP + H+ + 1,2-ditetradecanoyl-sn-glycerol 3-phosphate → CDP-1,2-ditetradecanoylglycerol + Diphosphate  (cytosol)
   Genes: Schaalia_hyovaginalis_BSM_389_WT_23D.RAST.CDS.1359

3. Phosphatidylglycerol synthase (n-C14:0), EC 2.7.8.5
   CDP-1,2-ditetradecanoylglycerol + Glycerol 3-phosphate → CMP + H+ + Phosphatidylglycerophosphate (ditetradecanoyl, n-C14:0)  (cytosol)
   Genes: Schaalia_hyovaginalis_BSM_389_WT_23D.RAST.CDS.1397 or Schaalia_hyovaginalis_BSM_389_WT_23D.RAST.CDS.2036

4. palmitoyl-1-acylglycerol-3-phosphate O-acyltransferase, EC 2.3.1.51
   1-hexadecanoyl-sn-glycerol 3-phosphate + Palmitoyl-CoA (n-C16:0CoA) → CoA + 1,2-dihexadecanoyl-sn-glycerol 3-phosphate  (cytosol)
   Genes: Schaalia_hyovaginalis_BSM_389_WT_23D.RAST.CDS.1326 or Schaalia_hyovaginalis_BSM_389_WT_23D.RAST.CDS.1165

5. CDP-diacylglycerol synthetase (n-C16:0), EC 2.7.7.41
   CTP + H+ + 1,2-dihexadecanoyl-sn-glycerol 3-phosphate → CDP-1,2-dihexadecanoylglycerol + Diphosphate  (cytosol)
   Genes: Schaalia_hyovaginalis_BSM_389_WT_23D.RAST.CDS.1359

6. Phosphatidylglycerol synthase (n-C16:0), EC 2.7.8.5
   CDP-1,2-dihexadecanoylglycerol + Glycerol 3-phosphate → CMP + H+ + Phosphatidylglycerophosphate (dihexadecanoyl, n-C16:0)  (cytosol)
   Genes: Schaalia_hyovaginalis_BSM_389_WT_23D.RAST.CDS.2036 or Schaalia_hyovaginalis_BSM_389_WT_23D.RAST.CDS.1397

7. anteisopentadecanoyl-1-acylglycerol-3-phosphate O-acyltransferase, EC 2.3.1.51
   1-anteisopentadecanoyl-sn-glycerol 3-phosphate (12-methyl-tetradecanoyl, anteiso-C15) + fa4coa,Anteiso-C15:0 CoA Anteisopentadecanoyl-CoA → CoA + H+ + 1,2-dianteisopentadecanoyl-sn-glycerol 3-phosphate (12-methyl-tetradecanoyl, anteiso-C15)  (cytosol)
   Genes: Schaalia_hyovaginalis_BSM_389_WT_23D.RAST.CDS.1165 or Schaalia_hyovaginalis_BSM_389_WT_23D.RAST.CDS.1326

8. anteisopentadecanoyl-phosphatidate cytidylyltransferase, EC 2.7.7.41
   CTP + H+ + 1,2-dianteisopentadecanoyl-sn-glycerol 3-phosphate (12-methyl-tetradecanoyl, anteiso-C15) → CDP-1,2-dianteisopentadecanoylglycerol (12-methyl-tetradecanoyl, anteiso-C15) + Diphosphate  (cytosol)
   Genes: Schaalia_hyovaginalis_BSM_389_WT_23D.RAST.CDS.1359

9. anteisopentadecanoyl-CDPdiacylglycerolsn-glycerol-3-phosphate 3-phosphatidyltransferase, EC 2.7.8.5
   CDP-1,2-dianteisopentadecanoylglycerol (12-methyl-tetradecanoyl, anteiso-C15) + Glycerol 3-phosphate → CMP + H+ + Phosphatidylglycerophosphate (12-methyl-tetradecanoyl, anteiso-C15)  (cytosol)
   Genes: Schaalia_hyovaginalis_BSM_389_WT_23D.RAST.CDS.2036 or Schaalia_hyovaginalis_BSM_389_WT_23D.RAST.CDS.1397

10. isotetradecanoyl-1-acylglycerol-3-phosphate O-acyltransferase, EC 2.3.1.51
   1-isotetradecanoyl-sn-glycerol 3-phosphate (12-methyl-tridecanoyl, iso-C14) + fa1coa,Iso-C14:0 CoA Isotetradecanoyl-CoA → CoA + H+ + 1,2-diisotetradecanoyl-sn-glycerol 3-phosphate (12-methyl-tridecanoyl, iso-C14)  (cytosol)
   Genes: Schaalia_hyovaginalis_BSM_389_WT_23D.RAST.CDS.1326 or Schaalia_hyovaginalis_BSM_389_WT_23D.RAST.CDS.1165

11. isotetradecanoyl-phosphatidate cytidylyltransferase, EC 2.7.7.41
   CTP + H+ + 1,2-diisotetradecanoyl-sn-glycerol 3-phosphate (12-methyl-tridecanoyl, iso-C14) → CDP-1,2-diisotetradecanoylglycerol (12-methyl-tridecanoyl, iso-C14) + Diphosphate  (cytosol)
   Genes: Schaalia_hyovaginalis_BSM_389_WT_23D.RAST.CDS.1359

12. isotetradecanoyl-CDPdiacylglycerolsn-glycerol-3-phosphate 3-phosphatidyltransferase, EC 2.7.8.5
   CDP-1,2-diisotetradecanoylglycerol (12-methyl-tridecanoyl, iso-C14) + Glycerol 3-phosphate → CMP + H+ + Phosphatidylglycerophosphate (12-methyltridecanoyl, iso-C14)  (cytosol)
   Genes: Schaalia_hyovaginalis_BSM_389_WT_23D.RAST.CDS.1397 or Schaalia_hyovaginalis_BSM_389_WT_23D.RAST.CDS.2036

13. isopentadecanoyl-1-acylglycerol-3-phosphate O-acyltransferase, EC 2.3.1.51
   1-isopentadecanoyl-sn-glycerol 3-phosphate (13-methyl-tetradecanoyl, iso-C15) + fa3coa,Iso-C15:0 CoA Isopentadecanoyl-CoA → CoA + H+ + 1,2-diisopentadecanoyl-sn-glycerol 3-phosphate (13-methyl-tetradecanoyl, iso-C15)  (cytosol)
   Genes: Schaalia_hyovaginalis_BSM_389_WT_23D.RAST.CDS.1326 or Schaalia_hyovaginalis_BSM_389_WT_23D.RAST.CDS.1165

14. isopentadecanoyl-phosphatidate cytidylyltransferase, EC 2.7.7.41
   CTP + H+ + 1,2-diisopentadecanoyl-sn-glycerol 3-phosphate (13-methyl-tetradecanoyl, iso-C15) → CDP-1,2-diisopentadecanoylglycerol (13-methyl-tetradecanoyl, iso-C15) + Diphosphate  (cytosol)
   Genes: Schaalia_hyovaginalis_BSM_389_WT_23D.RAST.CDS.1359

15. isopentadecanoyl-CDPdiacylglycerolsn-glycerol-3-phosphate 3-phosphatidyltransferase, EC 2.7.8.5
   CDP-1,2-diisopentadecanoylglycerol (13-methyl-tetradecanoyl, iso-C15) + Glycerol 3-phosphate → CMP + H+ + Phosphatidylglycerophosphate (13-methyltetradecanoyl, iso-C15)  (cytosol)
   Genes: Schaalia_hyovaginalis_BSM_389_WT_23D.RAST.CDS.1397 or Schaalia_hyovaginalis_BSM_389_WT_23D.RAST.CDS.2036

16. isohexadecanoyl-1-acylglycerol-3-phosphate O-acyltransferase, EC 2.3.1.51
   1-isohexadecanoyl-sn-glycerol 3-phosphate (14-methyl-pentadecanoyl, iso-C16) + fa6coa,Iso-C16:0 CoA Isohexadecanoyl-CoA → CoA + H+ + 1,2-diisohexadecanoyl-sn-glycerol 3-phosphate (14-methyl-pentadecanoyl, iso-C16)  (cytosol)
   Genes: Schaalia_hyovaginalis_BSM_389_WT_23D.RAST.CDS.1326 or Schaalia_hyovaginalis_BSM_389_WT_23D.RAST.CDS.1165

17. isohexadecanoyl-phosphatidate cytidylyltransferase, EC 2.7.7.41
   CTP + H+ + 1,2-diisohexadecanoyl-sn-glycerol 3-phosphate (14-methyl-pentadecanoyl, iso-C16) → CDP-1,2-diisohexadecanoylglycerol (14-methyl-pentadecanoyl, iso-C16) + Diphosphate  (cytosol)
   Genes: Schaalia_hyovaginalis_BSM_389_WT_23D.RAST.CDS.1359

18. isohexadecanoyl-CDPdiacylglycerolsn-glycerol-3-phosphate 3-phosphatidyltransferase, EC 2.7.8.5
   CDP-1,2-diisohexadecanoylglycerol (14-methyl-pentadecanoyl, iso-C16) + Glycerol 3-phosphate → CMP + H+ + Phosphatidylglycerophosphate (14-methylpentadecanoyl, iso-C16)  (cytosol)
   Genes: Schaalia_hyovaginalis_BSM_389_WT_23D.RAST.CDS.1397 or Schaalia_hyovaginalis_BSM_389_WT_23D.RAST.CDS.2036

19. 1-tetradecanoyl-sn-glycerol 3-phosphate O-acyltransferase (n-C12:0), EC 2.3.1.51
   1-acyl-sn-glycerol 3-phosphate(2-) + Dodecanoyl-ACP (n-C12:0ACP) → acyl carrier protein + 1,2-didodecanoyl-sn-glycerol 3-phosphate  (cytosol)
   Genes: Schaalia_hyovaginalis_BSM_389_WT_23D.RAST.CDS.1165 or Schaalia_hyovaginalis_BSM_389_WT_23D.RAST.CDS.1326

20. 2-methylbutanoyl-CoA[acyl-carrier-protein] transferase, EC 2.3.1.180
   2-methylbutanoyl-CoA(4-) + acyl carrier protein ⇌ 2-methylbutanoyl-ACP,2-methylbutyryl-ACP + CoA  (cytosol)

21. 14-methyl-hexa-decanoyl-ACP[acyl-carrier-protein] transferase, EC 2.3.1.180
   14-methyl-hexa-decanoyl-ACP + CoA ⇌ acyl carrier protein + fa12coa,Anteiso-C17:0 CoA Anteisoheptadecanoyl-CoA  (cytosol)

22. 15-methyl-hexa-decanoyl-ACP[acyl-carrier-protein] transferase, EC 2.3.1.180
   15-methyl-hexa-decanoyl-ACP + CoA ⇌ acyl carrier protein + fa11coa, Iso-C17:0 CoA Isoheptadecanoyl-CoA  (cytosol)

23. 3-methylbutanoyl-CoA[acyl-carrier-protein] transferase, EC 2.3.1.180
   acyl carrier protein + Isovaleryl-CoA ⇌ 3-methylbutanoyl-ACP,isovaleryl-ACP + CoA  (cytosol)

24. stearyl-ACP[acyl-carrier-protein] transferase, EC 2.3.1.180
   CoA + Octadecanoyl-ACP (n-C18:0ACP) ⇌ acyl carrier protein + Stearoyl-CoA (n-C18:0CoA)  (cytosol)

25. stearoyl-1-acylglycerol-3-phosphate O-acyltransferase, EC 2.3.1.51
   1-octadecanoyl-sn-glycerol 3-phosphate + Stearoyl-CoA (n-C18:0CoA) → CoA + 1,2-dioctadecanoyl-sn-glycerol 3-phosphate  (cytosol)
   Genes: Schaalia_hyovaginalis_BSM_389_WT_23D.RAST.CDS.1165 or Schaalia_hyovaginalis_BSM_389_WT_23D.RAST.CDS.1326

26. CDP-diacylglycerol synthetase (n-C18:0), EC 2.7.7.41
   CTP + H+ + 1,2-dioctadecanoyl-sn-glycerol 3-phosphate → CDP-1,2-dioctadecanoylglycerol + Diphosphate  (cytosol)
   Genes: Schaalia_hyovaginalis_BSM_389_WT_23D.RAST.CDS.1359

27. Phosphatidylglycerol synthase (n-C18:0), EC 2.7.8.5
   CDP-1,2-dioctadecanoylglycerol + Glycerol 3-phosphate → CMP + H+ + Phosphatidylglycerophosphate (dioctadecanoyl, n-C18:0)  (cytosol)
   Genes: Schaalia_hyovaginalis_BSM_389_WT_23D.RAST.CDS.2036 or Schaalia_hyovaginalis_BSM_389_WT_23D.RAST.CDS.1397

28. phosphatidylglycerol phosphate phosphatase (n-C18:0), EC 3.1.3.27
   H2O + Phosphatidylglycerophosphate (dioctadecanoyl, n-C18:0) → Phosphatidylglycerol (dioctadecanoyl, n-C18:0) + phosphate  (cytosol)

29. stearoyl-cardiolipin synthase, EC 2.7.8.-
   2 Phosphatidylglycerol (dioctadecanoyl, n-C18:0) ⇌ cardiolipin (tetraoctadecanoyl, n-C18:0) + Glycerol  (cytosol)
   Genes: Schaalia_hyovaginalis_BSM_389_WT_23D.RAST.CDS.1122

30. myristoyl-cardiolipin synthase, EC 2.7.8.-
   2 Phosphatidylglycerol (ditetradecanoyl, n-C14:0) ⇌ cardiolipin (tetratetradecanoyl, n-C14:0) + Glycerol  (cytosol)
   Genes: Schaalia_hyovaginalis_BSM_389_WT_23D.RAST.CDS.1122

31. palmitoyl-cardiolipin synthase, EC 2.7.8.-
   2 Phosphatidylglycerol (dihexadecanoyl, n-C16:0) ⇌ cardiolipin (tetrahexadecanoyl, n-C16:0) + Glycerol  (cytosol)
   Genes: Schaalia_hyovaginalis_BSM_389_WT_23D.RAST.CDS.1122

32. anteisopentadecanoyl-cardiolipin synthase, EC 2.7.8.-
   2 Phosphatidylglycerol (12-methyl-tetradecanoyl, anteiso-C15) ⇌ cardiolipin (12-methyl-tetradecanoyl, anteiso-C15) + Glycerol  (cytosol)
   Genes: Schaalia_hyovaginalis_BSM_389_WT_23D.RAST.CDS.1122

33. anteisoheptadecanoyl-cardiolipin synthase, EC 2.7.8.-
   2 Phosphatidylglycerol (14-methyl-hexadecanoyl, anteiso-C17) ⇌ cardiolipin (14-methyl-hexadecanoyl, anteiso-C17) + Glycerol  (cytosol)
   Genes: Schaalia_hyovaginalis_BSM_389_WT_23D.RAST.CDS.1122

34. isotetradecanoyl-cardiolipin synthase, EC 2.7.8.-
   2 Phosphatidylglycerol (12-methyltridecanoyl, iso-C14) ⇌ cardiolipin (12-methyl-tridecanoyl, iso-C14) + Glycerol  (cytosol)
   Genes: Schaalia_hyovaginalis_BSM_389_WT_23D.RAST.CDS.1122

35. isopentadecanoyl-cardiolipin synthase, EC 2.7.8.-
   2 Phosphatidylglycerol (13-methyltetradecanoyl, iso-C15) ⇌ cardiolipin (13-methyl-tetradecanoyl, iso-C15) + Glycerol  (cytosol)
   Genes: Schaalia_hyovaginalis_BSM_389_WT_23D.RAST.CDS.1122

36. isohexadecanoyl-cardiolipin synthase, EC 2.7.8.-
   2 Phosphatidylglycerol (14-methylpentadecanoyl, iso-C16) ⇌ cardiolipin (14-methyl-pentadecanoyl, iso-C16) + Glycerol  (cytosol)
   Genes: Schaalia_hyovaginalis_BSM_389_WT_23D.RAST.CDS.1122

37. isoheptadecanoyl-cardiolipin synthase, EC 2.7.8.-
   2 Phosphatidylglycerol (15-methyl-hexadecanoyl, iso-C17) ⇌ cardiolipin (15-methyl-hexadecanoyl, iso-C17) + Glycerol  (cytosol)
   Genes: Schaalia_hyovaginalis_BSM_389_WT_23D.RAST.CDS.1122

38. Glycerol Kinase, EC 2.7.1.30
   ATP + Glycerol → ADP + Glycerol 3-phosphate + H+  (cytosol)
   Genes: Schaalia_hyovaginalis_BSM_389_WT_23D.RAST.CDS.781

39. glycerol-3-phosphate acyltransferase (C18:0), EC 2.3.1.15
   Glycerol 3-phosphate + Octadecanoyl-ACP (n-C18:0ACP) → 1-octadecanoyl-sn-glycerol 3-phosphate + acyl carrier protein  (cytosol)

40. 1-octadecanoyl-sn-glycerol 3-phosphate O-acyltransferase (n-C18:0), EC 2.3.1.51
   1-octadecanoyl-sn-glycerol 3-phosphate + Octadecanoyl-ACP (n-C18:0ACP) → acyl carrier protein + 1,2-dioctadecanoyl-sn-glycerol 3-phosphate  (cytosol)
   Genes: Schaalia_hyovaginalis_BSM_389_WT_23D.RAST.CDS.1165 or Schaalia_hyovaginalis_BSM_389_WT_23D.RAST.CDS.1326

41. Phosphatidate phosphatase (n-C18:0), EC 3.1.3.4
   H2O + 1,2-dioctadecanoyl-sn-glycerol 3-phosphate → 1,2-Diacyl-sn-glycerol (dioctadecanoyl, n-C18:0) + phosphate  (cytosol)

42. Lysophospholipase L1 (2-acylglycerophosphotidate, n-C18:0), EC 3.1.1.5
   1-octadecanoyl-sn-glycerol 3-phosphate + H2O → Glycerol 3-phosphate + H+ + octadecanoate (n-C18:0)  (cytosol)
   Genes: Schaalia_hyovaginalis_BSM_389_WT_23D.RAST.CDS.1688 or Schaalia_hyovaginalis_BSM_389_WT_23D.RAST.CDS.129 or Schaalia_hyovaginalis_BSM_389_WT_23D.RAST.CDS.54

43. anteisoheptadecanoyl-glycerol-3-phosphate O-acyltransferase, EC 2.3.1.15
   fa12coa,Anteiso-C17:0 CoA Anteisoheptadecanoyl-CoA + Glycerol 3-phosphate → 1-anteisoheptadecanoyl-sn-glycerol 3-phosphate (14-methyl-hexadecanoyl, anteiso-C17) + CoA  (cytosol)

44. anteisoheptadecanoyl-1-acylglycerol-3-phosphate O-acyltransferase, EC 2.3.1.51
   1-anteisoheptadecanoyl-sn-glycerol 3-phosphate (14-methyl-hexadecanoyl, anteiso-C17) + fa12coa,Anteiso-C17:0 CoA Anteisoheptadecanoyl-CoA → CoA + 1,2-dianteisoheptadecanoyl-sn-glycerol 3-phosphate (14-methyl-hexadecanoyl, anteiso-C17)  (cytosol)
   Genes: Schaalia_hyovaginalis_BSM_389_WT_23D.RAST.CDS.1165 or Schaalia_hyovaginalis_BSM_389_WT_23D.RAST.CDS.1326

45. anteisoheptadecanoyl-phosphatidate cytidylyltransferase, EC 2.7.7.41
   CTP + H+ + 1,2-dianteisoheptadecanoyl-sn-glycerol 3-phosphate (14-methyl-hexadecanoyl, anteiso-C17) → CDP-1,2-dianteisoheptadecanoylglycerol (14-methyl-hexadecanoyl, anteiso-C17) + Diphosphate  (cytosol)
   Genes: Schaalia_hyovaginalis_BSM_389_WT_23D.RAST.CDS.1359

46. anteisoheptadecanoyl-CDPdiacylglycerolsn-glycerol-3-phosphate 3-phosphatidyltransferase, EC 2.7.8.5
   CDP-1,2-dianteisoheptadecanoylglycerol (14-methyl-hexadecanoyl, anteiso-C17) + Glycerol 3-phosphate → CMP + H+ + Phosphatidylglycerophosphate (14-methyl-hexadecanoyl, anteiso-C17)  (cytosol)
   Genes: Schaalia_hyovaginalis_BSM_389_WT_23D.RAST.CDS.1397 or Schaalia_hyovaginalis_BSM_389_WT_23D.RAST.CDS.2036

47. anteisoheptadecanoyl-Phosphatidylglycerophosphate phosphohydrolase, EC 3.1.3.27
   H2O + Phosphatidylglycerophosphate (14-methyl-hexadecanoyl, anteiso-C17) → Phosphatidylglycerol (14-methyl-hexadecanoyl, anteiso-C17) + phosphate  (cytosol)

48. anteisoheptadecanoyl-CDPdiacylglycerol-serine O-phosphatidyltransferase, EC 2.7.8.8
   CDP-1,2-dianteisoheptadecanoylglycerol (14-methyl-hexadecanoyl, anteiso-C17) + L-serine → CMP + H+ + Phosphatidylserine (14-methyl-hexadecanoyl, anteiso-C17)  (cytosol)

49. anteisoheptadecanoyl-phosphatidylserine decarboxylase, EC 4.1.1.65
   H+ + Phosphatidylserine (14-methyl-hexadecanoyl, anteiso-C17) → CO2 + Phosphatidylethanolamine (14-methyl-hexadecanoyl, anteiso-C17)  (cytosol)

50. anteisoheptadecanoyl-phosphatidic acid phosphatase, EC 3.1.3.4
   H2O + 1,2-dianteisoheptadecanoyl-sn-glycerol 3-phosphate (14-methyl-hexadecanoyl, anteiso-C17) → 1,2-Dianteisoheptadecanoyl-sn-glycerol + phosphate  (cytosol)

51. anteisoheptadecanoyl-UDP-glucosyltransferase (monoglucosyl)
   1,2-Dianteisoheptadecanoyl-sn-glycerol + UDPglucose ⇌ H+ + Monoglucosyl-1,2 dianteisoheptadecanoylglycerol + UDP  (cytosol)

52. anteisoheptadecanoyl-UDP-glucosyltransferase (diglucosyl)
   Monoglucosyl-1,2 dianteisoheptadecanoylglycerol + UDPglucose ⇌ Diglucosyl-1,2 dianteisoheptadecanoylglycerol + H+ + UDP  (cytosol)

53. isoheptadecanoyl-glycerol-3-phosphate O-acyltransferase, EC 2.3.1.15
   Glycerol 3-phosphate + fa11coa, Iso-C17:0 CoA Isoheptadecanoyl-CoA → 1-isoheptadecanoyl-sn-glycerol 3-phosphate (15-methyl-hexadecanoyl, iso-C17) + CoA  (cytosol)

54. isoheptadecanoyl-1-acylglycerol-3-phosphate O-acyltransferase, EC 2.3.1.51
   1-isoheptadecanoyl-sn-glycerol 3-phosphate (15-methyl-hexadecanoyl, iso-C17) + fa11coa, Iso-C17:0 CoA Isoheptadecanoyl-CoA → CoA + 1,2-diisoheptadecanoyl-sn-glycerol 3-phosphate (15-methyl-hexadecanoyl, iso-C17)  (cytosol)
   Genes: Schaalia_hyovaginalis_BSM_389_WT_23D.RAST.CDS.1326 or Schaalia_hyovaginalis_BSM_389_WT_23D.RAST.CDS.1165

55. isoheptadecanoyl-phosphatidate cytidylyltransferase, EC 2.7.7.41
   CTP + H+ + 1,2-diisoheptadecanoyl-sn-glycerol 3-phosphate (15-methyl-hexadecanoyl, iso-C17) → CDP-1,2-diisoheptadecanoylglycerol (15-methyl-hexadecanoyl, iso-C17) + Diphosphate  (cytosol)
   Genes: Schaalia_hyovaginalis_BSM_389_WT_23D.RAST.CDS.1359

56. isoheptadecanoyl-CDPdiacylglycerolsn-glycerol-3-phosphate 3-phosphatidyltransferase, EC 2.7.8.5
   CDP-1,2-diisoheptadecanoylglycerol (15-methyl-hexadecanoyl, iso-C17) + Glycerol 3-phosphate → CMP + H+ + Phosphatidylglycerophosphate (15-methyl-hexadecanoyl, iso-C17)  (cytosol)
   Genes: Schaalia_hyovaginalis_BSM_389_WT_23D.RAST.CDS.2036 or Schaalia_hyovaginalis_BSM_389_WT_23D.RAST.CDS.1397

57. isoheptadecanoyl-Phosphatidylglycerophosphate phosphohydrolase, EC 3.1.3.27
   H2O + Phosphatidylglycerophosphate (15-methyl-hexadecanoyl, iso-C17) → Phosphatidylglycerol (15-methyl-hexadecanoyl, iso-C17) + phosphate  (cytosol)

58. isoheptadecanoyl-CDPdiacylglycerol-serine O-phosphatidyltransferase, EC 2.7.8.8
   CDP-1,2-diisoheptadecanoylglycerol (15-methyl-hexadecanoyl, iso-C17) + L-serine → CMP + H+ + Phosphatidylserine (15-methyl-hexadecanoyl, iso-C17)  (cytosol)

59. isoheptadecanoyl-phosphatidylserine decarboxylase, EC 4.1.1.65
   H+ + Phosphatidylserine (15-methyl-hexadecanoyl, iso-C17) → CO2 + Phosphatidylethanolamine (15-methyl-hexadecanoyl, iso-C17)  (cytosol)

60. isoheptadecanoyl-phosphatidic acid phosphatase, EC 3.1.3.4
   H2O + 1,2-diisoheptadecanoyl-sn-glycerol 3-phosphate (15-methyl-hexadecanoyl, iso-C17) → 1,2-Diisoheptadecanoyl-sn-glycerol + phosphate  (cytosol)

61. glycerol-3-phosphate cytidylyltransferase, EC 2.7.7.39
   CTP + Glycerol 3-phosphate + H+ → CDPglycerol + Diphosphate  (cytosol)

62. Glycerol-3-Phosphate Dehydrogenase (NAD), EC 1.1.1.94
   Glycerol 3-phosphate + NAD+ ⇌ Dihydroxyacetone phosphate + H+ + NADH  (cytosol)
   Genes: Schaalia_hyovaginalis_BSM_389_WT_23D.RAST.CDS.1167

63. glycerol-3-phosphate dehydrogenase (NADP), EC 1.1.1.94
   Glycerol 3-phosphate + NADP+ → Dihydroxyacetone phosphate + H+ + NADPH  (cytosol)
   Genes: Schaalia_hyovaginalis_BSM_389_WT_23D.RAST.CDS.1167

64. glycerol-3-phosphate dehydrogenase (ubiquinone-8), EC 1.1.99.5
   Glycerol 3-phosphate + Ubiquinone-8 → Dihydroxyacetone phosphate + Ubiquinol-8  (cytosol)
   Genes: (Schaalia_hyovaginalis_BSM_389_WT_23D.RAST.CDS.1929 and Schaalia_hyovaginalis_BSM_389_WT_23D.RAST.CDS.1928) or Schaalia_hyovaginalis_BSM_389_WT_23D.RAST.CDS.1927

65. glycerol-3-phosphate dehydrogenase (menaquinone-8), EC 1.1.99.5
   Glycerol 3-phosphate + Menaquinone 8 → Dihydroxyacetone phosphate + Menaquinol 8  (cytosol)
   Genes: Schaalia_hyovaginalis_BSM_389_WT_23D.RAST.CDS.1929 and Schaalia_hyovaginalis_BSM_389_WT_23D.RAST.CDS.1928

66. glycerol-3-phosphate dehydrogenase (demethylmenaquinone-8), EC 1.1.99.5
   2-Demethylmenaquinone 8 + Glycerol 3-phosphate → 2-Demethylmenaquinol 8 + Dihydroxyacetone phosphate  (cytosol)
   Genes: Schaalia_hyovaginalis_BSM_389_WT_23D.RAST.CDS.1929 and Schaalia_hyovaginalis_BSM_389_WT_23D.RAST.CDS.1928

67. glycerol 3 phosphate dehydrogenase FAD irreversible
   FAD + Glycerol 3-phosphate → Dihydroxyacetone phosphate + FADH2  (cytosol)
   Genes: Schaalia_hyovaginalis_BSM_389_WT_23D.RAST.CDS.1928 or Schaalia_hyovaginalis_BSM_389_WT_23D.RAST.CDS.1929

68. Phosphatidylglycerol synthase (n-C12:0), EC 2.7.8.5
   CDP-1,2-didodecanoylglycerol + Glycerol 3-phosphate → CMP + H+ + Phosphatidylglycerophosphate (didodecanoyl, n-C12:0)  (cytosol)
   Genes: Schaalia_hyovaginalis_BSM_389_WT_23D.RAST.CDS.2036 or Schaalia_hyovaginalis_BSM_389_WT_23D.RAST.CDS.1397

69. Phosphatidylglycerol synthase (n-C14:1), EC 2.7.8.5
   CDP-1,2-ditetradec-7-enoylglycerol + Glycerol 3-phosphate → CMP + H+ + Phosphatidylglycerophosphate (ditetradec-7-enoyl, n-C14:1)  (cytosol)
   Genes: Schaalia_hyovaginalis_BSM_389_WT_23D.RAST.CDS.1397 or Schaalia_hyovaginalis_BSM_389_WT_23D.RAST.CDS.2036

70. Phosphatidylglycerol synthase (n-C16:1), EC 2.7.8.5
   CDP-1,2-dihexadec-9-enoylglycerol + Glycerol 3-phosphate → CMP + H+ + Phosphatidylglycerophosphate (dihexadec-9-enoyl, n-C16:1)  (cytosol)
   Genes: Schaalia_hyovaginalis_BSM_389_WT_23D.RAST.CDS.2036 or Schaalia_hyovaginalis_BSM_389_WT_23D.RAST.CDS.1397

71. Phosphatidylglycerol synthase (n-C18:1), EC 2.7.8.5
   CDP-1,2-dioctadec-11-enoylglycerol + Glycerol 3-phosphate → CMP + H+ + Phosphatidylglycerophosphate (dioctadec-11-enoyl, n-C18:1)  (cytosol)
   Genes: Schaalia_hyovaginalis_BSM_389_WT_23D.RAST.CDS.2036 or Schaalia_hyovaginalis_BSM_389_WT_23D.RAST.CDS.1397

Subsystem: Glycerophospholipid metabolism